Pyrroloquinoline quinone biosynthesis in Pseudomonas syringae pv. pisi str. 1704B

Class: Cofactor biosynthesis. Proteins placed by automatic annotation (unreviewed entries).

Member: PqqA peptide cyclase (EC 1.21.98.4). Genes: pqqE (PSYPI_06740, F3G4W6)
  [PQQ precursor protein] + S-adenosyl-L-methionine = E-Y cross-linked-[PQQ precursor protein] + 5'-deoxyadenosine + L-methionine + H(+) [RHEA:56836]
Other members. Genes: PSYPI_06725 (F3G4W3), pqqD (PSYPI_06735, F3G4W5), PSYPI_33078 (F3GIG5)
